188915.3 (emmamglass/ProbioticsAndWomensHealth): Metabolism of xenobiotics by cytochrome P450
Organism: Mycobacterium engbaekii
29 reactions and 13 genes.
The model file names no subsystems; reactions are grouped by the subsystem or pathway that their identifiers have in BiGG, VMH, KEGG or MetaCyc, so a group may be only a fragment of its pathway.
Identifiers like mhib:MHIB_33530 are KEGG genes, often of other species, which seem to stand in for this genome's matching genes.

1. Trichloroethanol:NAD+ oxidoreductase (rxn32682_c), EC 1.1.1.1
   Chloral hydrate + NADH + H+ <=> Trichloroethanol + H2O + NAD  (cytosol)
   Genes: mhib:MHIB_33530 or esi:Exig_1536 or mhib:MHIB_18460 or mhib:MHIB_30120 or sauo:BV401_09085 or mhas:MHAS_03650 or bts:Btus_1061 or mhib:MHIB_14250 or msm:MSMEG_6616 or mir:OCQ_50400

2. glutathione-S-transferase (rxn16246_c), EC 2.5.1.18
   GSH + 2,3-Epoxyaflatoxin B1 <=> Aflatoxin B1exo-8,9-epoxide-GSH  (cytosol)
   Genes: sye:Syncc9902_1396 or amon:H9L24_15370

3. 1,1-Dichloroethylene-Epoxide:Glutathione S-(Chloroepoxyethyl)Transferase [2-(S-Glutathionyl)Acetyl-Chloride-Forming] (rxn04895_c), EC 2.5.1.18
   2,2-Dichlorooxirane + GSH <=> 2-(S-Glutathionyl)acetyl chloride + H+ + Cl-  (cytosol)
   Genes: sye:Syncc9902_1396 or amon:H9L24_15370

4. Trichloroethene:Glutathione S-(1,2-Dichlorovinyl)Transferase (rxn04903_c), EC 2.5.1.18
   TCE + GSH <=> DCVG + H+ + Cl-  (cytosol)
   Genes: sye:Syncc9902_1396 or amon:H9L24_15370

5. 2-(S-Glutathionyl)Acetyl-Chloride:Glutathione 2-(S-Glutathionyl)Acetyltransferase (rxn07181_c), EC 2.5.1.18
   GSH + 2-(S-Glutathionyl)acetyl chloride <=> 2-(S-Glutathionyl)acetyl glutathione + H+ + Cl-  (cytosol)
   Genes: sye:Syncc9902_1396 or amon:H9L24_15370

6. Chloroacetyl-Chloride:Glutathione S-Chloroacetyltransferase (rxn04896_c), EC 2.5.1.18
   Chloroacetyl chloride + GSH <=> S-(2-Chloroacetyl)glutathione + H+ + Cl-  (cytosol)
   Genes: sye:Syncc9902_1396 or amon:H9L24_15370

7. 1-Nitro-5-Hydroxy-6-Glutathionyl-5,6-Dihydronaphthalene Glutathione-Lyase (Epoxide-Forming) (rxn04832_c), EC 2.5.1.18
   1-Nitronaphthalene-5,6-oxide + GSH <=> 1-Nitro-5-hydroxy-6-glutathionyl-5,6-dihydronaphthalene  (cytosol)
   Genes: sye:Syncc9902_1396 or amon:H9L24_15370

8. 1-Nitro-7-Hydroxy-8-Glutathionyl-7,8-Dihydronaphthalene Glutathione-Lyase (Epoxide-Forming) (rxn04830_c), EC 2.5.1.18
   1-Nitronaphthalene-7,8-oxide + GSH <=> 1-Nitro-7-hydroxy-8-glutathionyl-7,8-dihydronaphthalene  (cytosol)
   Genes: sye:Syncc9902_1396 or amon:H9L24_15370

9. 2,3-Dihydro-2-S-Glutathionyl-3-Hydroxy Bromobenzene Glutathione-Lyase (Epoxide-Forming) (rxn04873_c), EC 2.5.1.18
   Bromobenzene-2,3-oxide + GSH <=> 2,3-Dihydro-2-S-glutathionyl-3-hydroxy bromobenzene  (cytosol)
   Genes: sye:Syncc9902_1396 or amon:H9L24_15370

10. (1S)-Hydroxy-(2S)-Glutathionyl-1,2-Dihydronaphthalene Glutathione-Lyase (Epoxide-Forming) (rxn04811_c), EC 2.5.1.18
   (1S,2R)-Naphthalene epoxide + GSH <=> (1S)-Hydroxy-(2S)-glutathionyl-1,2-dihydronaphthalene  (cytosol)
   Genes: sye:Syncc9902_1396 or amon:H9L24_15370

11. S-(2,2-Dichloro-1-Hydroxy)Ethyl-Glutathione 2,2-Dichloroacetaldehyde-Lyase (Glutathione-Forming) (rxn04894_c), EC 2.5.1.18
   2,2-Dichloroacetaldehyde + GSH <=> S-(2,2-Dichloro-1-hydroxy)ethyl glutathione  (cytosol)
   Genes: sye:Syncc9902_1396 or amon:H9L24_15370

12. 4,5-Dihydro-4-Hydroxy-5-S-Glutathionyl-Benzo[A]Pyrene Glutathione-Lyase (Epoxide-Forming) (rxn04886_c), EC 2.5.1.18
   Benzo[a]pyrene-4,5-oxide + GSH <=> 4,5-Dihydro-4-hydroxy-5-S-glutathionyl-benzo[a]pyrene  (cytosol)
   Genes: sye:Syncc9902_1396 or amon:H9L24_15370

13. 2-Bromoacetaldehyde:Glutathione S-(Formylmethyl)Transferase (rxn31883_c), EC 2.5.1.18
   2-Bromoacetaldehyde + GSH <=> HBr + S-(Formylmethyl)glutathione + H+  (cytosol)
   Genes: sye:Syncc9902_1396 or amon:H9L24_15370

14. 1,2-Dibromoethane:Glutathione Ethylenetransferase (rxn32152_c), EC 2.5.1.18
   1,2-Dibromoethane + GSH <=> Glutathione episulfonium ion + H+ + 2 HBr  (cytosol)
   Genes: sye:Syncc9902_1396 or amon:H9L24_15370

15. (1R)-Glutathionyl-(2R)-Hydroxy-1,2-Dihydronaphthalene Glutathione-Lyase (Epoxide-Forming) (rxn04810_c), EC 2.5.1.18
   GSH + (1S,2R)-Naphthalene epoxide <=> (1R)-Glutathionyl-(2R)-hydroxy-1,2-dihydronaphthalene  (cytosol)
   Genes: sye:Syncc9902_1396 or amon:H9L24_15370

16. 3,4-Dihydro-3-Hydroxy-4-S-Glutathionyl Bromobenzene Glutathione-Lyase (Epoxide-Forming) (rxn04872_c), EC 2.5.1.18
   Bromobenzene-3,4-oxide + GSH <=> 3,4-Dihydro-3-hydroxy-4-S-glutathionyl bromobenzene  (cytosol)
   Genes: sye:Syncc9902_1396 or amon:H9L24_15370

17. 1-Nitro-5-Glutathionyl-6-Hydroxy-5,6-Dihydronaphthalene Glutathione-Lyase (Epoxide-Forming) (rxn04833_c), EC 2.5.1.18
   GSH + 1-Nitronaphthalene-5,6-oxide <=> 1-Nitro-5-glutathionyl-6-hydroxy-5,6-dihydronaphthalene  (cytosol)
   Genes: sye:Syncc9902_1396 or amon:H9L24_15370

18. (1R)-Hydroxy-(2R)-Glutathionyl-1,2-Dihydronaphthalene Glutathione-Lyase (Epoxide-Forming) (rxn04809_c), EC 2.5.1.18
   (1R,2S)-Naphthalene epoxide + GSH <=> (1R)-Hydroxy-(2R)-glutathionyl-1,2-dihydronaphthalene  (cytosol)
   Genes: sye:Syncc9902_1396 or amon:H9L24_15370

19. 1-Nitro-7-Glutathionyl-8-Hydroxy-7,8-Dihydronaphthalene Glutathione-Lyase (Epoxide-Forming) (rxn04831_c), EC 2.5.1.18
   GSH + 1-Nitronaphthalene-7,8-oxide <=> 1-Nitro-7-glutathionyl-8-hydroxy-7,8-dihydronaphthalene  (cytosol)
   Genes: sye:Syncc9902_1396 or amon:H9L24_15370

20. bromobenzene-3,4-oxide hydrolase (rxn04874_c), EC 3.3.2.9
   H2O + Bromobenzene-3,4-oxide <=> Bromobenzene-3,4-dihydrodiol  (cytosol)
   Genes: fal:FRAAL1691

21. (1R,2S)-naphthalene 1,2-oxide hydrolase (rxn15644_c), EC 3.3.2.9
   H2O + (1R,2S)-Naphthalene epoxide <=> trans-1,2-Dihydronaphthalene-1,2-diol  (cytosol)
   Genes: fal:FRAAL1691

22. epoxide hydrolase (rxn16247_c), EC 3.3.2.9
   H2O + 2,3-Epoxyaflatoxin B1 <=> Aflatoxin B1 diol  (cytosol)
   Genes: fal:FRAAL1691

23. microsomal epoxide hydrolase (rxn16254_c), EC 3.3.2.9
   1a,11b-Dihydro-4,9-dimethylbenz[a]anthra[3,4-b]oxirene + H2O <=> trans-3,4-Dihydro-3,4-dihydroxy-7,12-dimethylbenz[a]anthracene  (cytosol)
   Genes: fal:FRAAL1691

24. (1S,2R)-naphthalene 1,2-oxide hydrolase (rxn32737_c), EC 3.3.2.9
   H2O + (1S,2R)-Naphthalene epoxide <=> 1,2-Dihydronaphthalene-1,2-diol  (cytosol)
   Genes: fal:FRAAL1691

25. benzo[a]pyrene-7,8-oxide hydrolase (rxn15651_c), EC 3.3.2.9
   Benzo[a]pyrene-7,8-oxide + H2O <=> Benzo[a]pyrene-cis-7,8-dihydrodiol  (cytosol)
   Genes: fal:FRAAL1691

26. 7,8-dihydro-7-hydroxy-8-S-glutathionyl-benzo[a]pyrene hydrolase (rxn15652_c), EC 2.5.1.18
   Benzo[a]pyrene-cis-7,8-dihydrodiol + GSH <=> 7,8-Dihydro-7-hydroxy-8-S-glutathionyl-benzo[a]pyrene + H2O  (cytosol)
   Genes: sye:Syncc9902_1396 or amon:H9L24_15370

27. 1-nitronaphthalene-5,6-oxide hydrolase (rxn04834_c), EC 3.3.2.9
   H2O + 1-Nitronaphthalene-5,6-oxide <=> 1,2-Dihydro-5-nitro-1,2-naphthalenediol  (cytosol)
   Genes: fal:FRAAL1691

28. microsomal epoxide hydrolase (rxn16280_c), EC 3.3.2.9
   7,12-Dimethylbenz[a]anthracene 5,6-oxide + H2O <=> trans-5,6-Dihydro-5,6-dihydroxy-7,12-dimethylbenz[a]anthracene  (cytosol)
   Genes: fal:FRAAL1691

29. bromobenzene-2,3-oxide hydrolase (rxn04875_c), EC 3.3.2.9
   H2O + Bromobenzene-2,3-oxide <=> Bromobenzene-2,3-dihydrodiol  (cytosol)
   Genes: fal:FRAAL1691

Genes: mhib:MHIB_33530, esi:Exig_1536, mhib:MHIB_18460, mhib:MHIB_30120, sauo:BV401_09085, mhas:MHAS_03650, bts:Btus_1061, mhib:MHIB_14250, msm:MSMEG_6616, mir:OCQ_50400, sye:Syncc9902_1396, amon:H9L24_15370, fal:FRAAL1691